Organism: Digitaria exilis
Source: MapMan bin assignment (PLAZA 5.0)

Genes assigned to this bin (4):
Dexi3B01G0035820, Dexi9A01G0037280, Dexi3A01G0034120, Dexi9B01G0036060

MapMan bin: Coenzyme metabolism > lipoic acid biosynthesis > lipoyltransferase
Identifier: 7.15.2
Parent bin: Coenzyme metabolism > lipoic acid biosynthesis
